KDO(2)-lipid A biosynthesis in Chromobacterium violaceum

Class: Glycolipid biosynthesis. Proteins placed by automatic annotation (unreviewed entries).

Other members. Genes: acpP (CBW21_20645, A0A1R0MZ51)
